Cytoskeleton
Ostreococcus lucimarinus, MapMan bin assignment (Mercator4 X4, Ensembl Plants 39)

Identifier: 20
Child terms with annotated genes: Cytoskeleton > microtubular network (24); Cytoskeleton > microfilament network (11); Cytoskeleton > actin and tubulin folding (22); Cytoskeleton > cytoskeleton-nucleoskeleton linking (1); Cytoskeleton > cp-actin-dependent plastid movement (1)

Cytoskeleton > microtubular network (24):
OSTLU_12139, OSTLU_14999, OSTLU_1660, OSTLU_25198, OSTLU_26788, OSTLU_28823, OSTLU_28827, OSTLU_30968, OSTLU_31283, OSTLU_32204, OSTLU_33239, OSTLU_33850, OSTLU_35149, OSTLU_37187, OSTLU_38355, OSTLU_40832, OSTLU_4140, OSTLU_4231, OSTLU_42344, OSTLU_42772, OSTLU_42965, OSTLU_43542, OSTLU_45426, TubG

Cytoskeleton > microfilament network (11):
- ARP3501 (predicted protein)
- ARP3504 (hypothetical protein)
- OSTLU_28900 (predicted protein)
- OSTLU_33083 (hypothetical protein)
- OSTLU_37128 (hypothetical protein)
- OSTLU_40911 (hypothetical protein)
- OSTLU_4622 (hypothetical protein)
- OSTLU_51545 (hypothetical protein)
- OSTLU_8144 (predicted protein)
- OSTLU_86040 (predicted protein)
- OSTLU_94113 (hypothetical protein)

Cytoskeleton > actin and tubulin folding (22):
- OSTLU_29026 (predicted protein)
- OSTLU_19801 (predicted protein)
- OSTLU_34150 (predicted protein)
- OSTLU_27097 (predicted protein)
- OSTLU_34049 (predicted protein)
- OSTLU_8744 (predicted protein)
- OSTLU_25908 (predicted protein)
- OSTLU_39093 (predicted protein)
- OSTLU_31950 (hypothetical protein)
- OSTLU_42602 (hypothetical protein)
- OSTLU_32704 (hypothetical protein)
- OSTLU_38412 (hypothetical protein)
- OSTLU_87451 (hypothetical protein)
- OSTLU_25463 (hypothetical protein)
- OSTLU_19811 (predicted protein)
- OSTLU_29714 (predicted protein)
- OSTLU_5305 (predicted protein)
- OSTLU_49037 (predicted protein)
- OSTLU_15712 (hypothetical protein)
- OSTLU_49043 (predicted protein)
- OSTLU_9756 (hypothetical protein)
- OSTLU_5143 (hypothetical protein)

Cytoskeleton > cytoskeleton-nucleoskeleton linking (1):
OSTLU_24577

Cytoskeleton > cp-actin-dependent plastid movement (1):
OSTLU_40751
